Organism: Lepidopterella palustris CBS 459.81. Proteins placed by automatic annotation (unreviewed entries).

Sub-pathway: D-glyceraldehyde 3-phosphate and acetaldehyde from 2-deoxy-alpha-D-ribose 1-phosphate
Step 2 of 2: deoxyribose-phosphate aldolase (EC 4.1.2.4). Genes: K432DRAFT_414442 (A0A8E2JID9)
  2-deoxy-D-ribose 5-phosphate = D-glyceraldehyde 3-phosphate + acetaldehyde [RHEA:12821]

Pathway: 2-deoxy-D-ribose 1-phosphate degradation (carbohydrate degradation) in Lepidopterella palustris CBS 459.81.
